# Protein homeostasis > ubiquitin-proteasome system > ubiquitin-fold protein conjugation > Cullin-based ubiquitylation complexes > CUL4-DDB1 E3 ubiquitin ligase complexes > scaffold component CUL4

Organism: Secale cereale
Source: MapMan bin assignment (PLAZA 5.0)

Genes assigned to this bin (1):
- GWHGASIY028673

Identifier: 19.2.2.8.3.1
Parent bin: Protein homeostasis > ubiquitin-proteasome system > ubiquitin-fold protein conjugation > Cullin-based ubiquitylation complexes > CUL4-DDB1 E3 ubiquitin ligase complexes
